Folate biosynthesis - Acholeplasma brassicae
KEGG pathway abra00790
Organism: Acholeplasma brassicae (Prokaryotes > Bacteria > Mycoplasmatota > Acholeplasma)
Derived from the reference map by orthology, which does not show that the pathway is active here.
Class: Metabolism > Metabolism of cofactors and vitamins

[Reactions]
  Dihydropteroate => Dihydrofolate. ATP + Dihydropteroate + L-Glutamate <=> ADP + Orthophosphate + Dihydrofolate (R02237, EC 6.3.2.12, 6.3.2.17). Catalysed by dihydrofolate synthase / folylpolyglutamate synthase: folC (BN85309120).
  Dihydrofolate <=> Tetrahydrofolate. Tetrahydrofolate + NAD+ <=> Dihydrofolate + NADH + H+ (R00936, EC 1.5.1.3). Catalysed by dihydrofolate reductase: folA (BN85307800).
  Dihydrofolate <=> Tetrahydrofolate. Tetrahydrofolate + NADP+ <=> Dihydrofolate + NADPH + H+ (R00939, EC 1.5.1.3). Catalysed by dihydrofolate reductase: folA.
  GTP => 2,5-Diamino-6-(5-phospho-D-ribosylamino)pyrimidin-4(3H)-one. GTP + 4 H2O <=> Formate + 2,5-Diamino-6-(5-phospho-D-ribosylamino)pyrimidin-4(3H)-one + 2 Orthophosphate (R00425, EC 3.5.4.25). Catalysed by 3,4-dihydroxy 2-butanone 4-phosphate synthase / GTP cyclohydrolase II: ribA (BN85311690).
  Dihydrofolate <=> Folate. Dihydrofolate + NAD+ <=> Folate + NADH + H+ (R02235, EC 1.5.1.3). Catalysed by dihydrofolate reductase: folA.
  Folate => Tetrahydrofolate. Tetrahydrofolate + 2 NAD+ <=> Folate + 2 NADH + 2 H+ (R00937, EC 1.5.1.3). Catalysed by dihydrofolate reductase: folA.
  Tetrahydrofolate <=> THF-L-glutamate. ATP + Tetrahydrofolate + L-Glutamate <=> ADP + Orthophosphate + THF-L-glutamate (R00942, EC 6.3.2.17). Catalysed by dihydrofolate synthase / folylpolyglutamate synthase: folC.
  Folate => Tetrahydrofolate. Tetrahydrofolate + 2 NADP+ <=> Folate + 2 NADPH + 2 H+ (R00940, EC 1.5.1.3). Catalysed by dihydrofolate reductase: folA.
  Dihydrofolate <=> Folate. Dihydrofolate + NADP+ <=> Folate + NADPH + H+ (R02236, EC 1.5.1.3). Catalysed by dihydrofolate reductase: folA.
  7,8-Dihydrobiopterin => Tetrahydrobiopterin. Tetrahydrobiopterin + NADP+ <=> 7,8-Dihydrobiopterin + NADPH + H+ (R11765, EC 1.5.1.3). Catalysed by dihydrofolate reductase: folA.
  THF-polyglutamate <=> THF-polyglutamate. ATP + THF-polyglutamate(n) + L-Glutamate <=> ADP + Orthophosphate + THF-polyglutamate(n+1) (R04241, EC 6.3.2.17). Catalysed by dihydrofolate synthase / folylpolyglutamate synthase: folC.

[Compounds on the reference map, across all species]
GTP; Tetrahydrofolate; 5-Phospho-alpha-D-ribose 1-diphosphate; 4-Hydroxybenzoate; Chorismate; Glycolaldehyde; Dihydrobiopterin; Tetrahydrobiopterin; Dihydrofolate; Folate; 4-Aminobenzoate; Sepiapterin; Dihydropteroate; 5,6,7,8-Tetrahydromethanopterin; 6-(Hydroxymethyl)-7,8-dihydropterin; 2,5-Diamino-6-(5-phospho-D-ribosylamino)pyrimidin-4(3H)-one; Pyrimidodiazepine; 7,8-Dihydrobiopterin; THF-polyglutamate; 6-Pyruvoyltetrahydropterin; 6-Lactoyl-5,6,7,8-tetrahydropterin; 6-Hydroxymethyl-7,8-dihydropterin diphosphate; 7,8-Dihydroneopterin; 7,8-Dihydroneopterin 3'-triphosphate; Formamidopyrimidine nucleoside triphosphate; 2,5-Diaminopyrimidine nucleoside triphosphate; Molybdopterin; Dihydroneopterin phosphate; Neopterin; 7,8-Dihydromethanopterin; 2,5-Diamino-6-(5'-triphosphoryl-3',4'-trihydroxy-2'-oxopentyl)-amino-4-oxopyrimidine; Biopterin; THF-L-glutamate; 4-Amino-4-deoxychorismate; 4a-Hydroxytetrahydrobiopterin; 7-Cyano-7-carbaguanine; 7-Aminomethyl-7-carbaguanine; Molybdoenzyme molybdenum cofactor; Precursor Z; Tetrahydrosarcinapterin; Adenylated molybdopterin; Guanylyl molybdenum cofactor; 6-Carboxy-5,6,7,8-tetrahydropterin; 7-Carboxy-7-carbaguanine; L-threo-Tetrahydrobiopterin; 4-(beta-D-Ribofuranosyl)aniline 5'-phosphate; N-[(7,8-Dihydropterin-6-yl)methyl]-4-(beta-D-ribofuranosyl)aniline 5'-phosphate; 7,8-Dihydroneopterin 2'-phosphate; 7,8-Dihydroneopterin 2',3'-cyclic phosphate; 5,6,7,8-Tetrahydromonapterin; 7,8-Dihydromonapterin; 7,8-Dihydroxanthopterin; 7,8-Dihydromonapterin 3'-triphosphate; 4-(beta-D-Ribofuranosyl)phenol 5'-phosphate; (8S)-3',8-Cyclo-7,8-dihydroguanosine 5'-triphosphate; Cytidylyl molybdenum cofactor; Thio-molybdenum cofactor; 6-(1'-Hydroxy-2'-oxopropyl)-tetrahydropterin

[Related pathways]
  Purine metabolism; Benzoate degradation; Phenylalanine, tyrosine and tryptophan biosynthesis; One carbon pool by folate; Methane metabolism
